Isopentenyl diphosphate biosynthesis via mevalonate pathway in Astyanax mexicanus

Class: Isoprenoid biosynthesis. Proteins placed by automatic annotation (unreviewed entries).

Sub-pathway: isopentenyl diphosphate from (R)-mevalonate
Step 2 of 3: phosphomevalonate kinase (EC 2.7.4.2). Genes: ENSAMXG00000030964.1 (A0A3B1JFG5)
  (R)-5-phosphomevalonate + ATP = (R)-5-diphosphomevalonate + ADP [RHEA:16341]

Not placed at a step:
Other members. Genes: ENSAMXG00000038133.1 (A0A3B1IP47)
